Pathway: Lipopolysaccharide biosynthesis - Sphingobium fuliginis KK22
KEGG pathway sbar00540
Organism: Sphingobium fuliginis KK22 (Prokaryotes > Bacteria > Alphaproteobacteria > Sphingobium)
Projected from a reference pathway through KEGG orthologs, so not all of it need apply to this organism.
Class: Metabolism > Glycan biosynthesis and metabolism

Reactions:
* KDO2-lipid IVA => Lauroyl-KDO2-lipid IV(A). Dodecanoyl-[acyl-carrier protein] + KDO2-lipid IVA <=> Lauroyl-KDO2-lipid IV(A) + Acyl-carrier protein (R05146, EC 2.3.1.241). Catalysed by Kdo2-lipid IVA lauroyltransferase/acyltransferase: H5V43_05445.
* Octadecanoyl-[acyl-carrier protein] + H. pylori KDO2-lipid IVA <=> Stearoyl-KDO2-lipid IVA + Acyl-carrier protein (R12193, EC 2.3.1.-). Catalysed by Kdo2-lipid IVA lauroyltransferase/acyltransferase: H5V43_05445.
